Pathway: Cobalamin transport and metabolism - Simiduia litorea
KEGG pathway slio04980
Organism: Simiduia litorea (Prokaryotes > Bacteria > other Gammaproteobacteria > Simiduia)
The steps and any description are KEGG's general ones. This genome's genes are matched to them by orthology.
Only part of this genome's gene assignments is listed here.
Class: Organismal Systems > Digestive system

Interactions and regulation (reference wiring, genes placed by orthology):
- Cobamide coenzyme activates scpA.
- Cobamide coenzyme binds meaB.
- meaB binds scpA.

Genes:
- metH (R50072_17470): 5-methyltetrahydrofolate--homocysteine methyltransferase [K00548; EC 2.1.1.13]
- scpA (R50072_07630): methylmalonyl-CoA mutase [K01847; EC 5.4.99.2]
- meaB (R50072_07640): GTPase [K07588; EC 3.6.5.-]
